Organism: Solanum tuberosum
Source: MapMan bin assignment (Mercator4 v7, UniTato)

VRN/FIS/EMF core subcomplexes (5):
Soltu.DM.01G024940, Soltu.DM.01G043650, Soltu.DM.03G005850, Soltu.DM.03G014360, Soltu.DM.07G025500

Associated protein factors (17):
Soltu.DM.04G031010, Soltu.DM.06G034560, Soltu.DM.03G036060, Soltu.DM.11G016710, Soltu.DM.01G046340, Soltu.DM.03G032680, Soltu.DM.09G027930, Soltu.DM.05G004310, Soltu.DM.04G035980, Soltu.DM.06G028170, Soltu.DM.08G021750, Soltu.DM.03G021070, Soltu.DM.05G013340, Soltu.DM.03G021600, Soltu.DM.09G027850, Soltu.DM.02G007530, Soltu.DM.12G003120

MapMan bin: Chromatin organisation > post-translational histone modification > histone methylation > lysine methylation > class-I histone methyltransferase activities > PRC2 histone methylation complex
Identifier: 11.3.1.1.2.1
Parent bin: Chromatin organisation > post-translational histone modification > histone methylation > lysine methylation > class-I histone methyltransferase activities
Child terms with annotated genes: Chromatin organisation > post-translational histone modification > histone methylation > lysine methylation > class-I histone methyltransferase activities > PRC2 histone methylation complex > VRN/FIS/EMF core subcomplexes (5); Chromatin organisation > post-translational histone modification > histone methylation > lysine methylation > class-I histone methyltransferase activities > PRC2 histone methylation complex > associated protein factors (17)
